Fatty Acid Metabolism in Roseimaritima ulvae DSM 25454
Subsystem of EMBL GEMs Roseimaritima ulvae DSM 25454, a genome-scale metabolic model of Roseimaritima ulvae DSM 25454. It holds 3 reactions.
The model file names no subsystems; reactions are grouped by the subsystem or pathway that their identifiers have in BiGG, VMH, KEGG or MetaCyc, so a group may be only a fragment of its pathway.

1. PLIPA1E160, EC 3.1.1.32
   H2O + Phosphatidylethanolamine (dihexadecanoyl, n-C16:0) => 2-Acyl-sn-glycero-3-phosphoethanolamine (n-C16:0) + H+ + Hexadecanoate (n-C16:0)  (cytosol)

2. PLIPA1E180, EC 3.1.1.32
   H2O + Phosphatidylethanolamine (dioctadecanoyl, n-C18:0) => 2-Acyl-sn-glycero-3-phosphoethanolamine (n-C18:0) + H+ + Octadecanoate (n-C18:0)  (cytosol)

3. FAS200
   3 H+ + Malonyl-CoA + 2 NADPH + Octadecanoate (n-C18:0) => CO2 + CoA + H2O + 2 NADP+ + Arachidic acid  (cytosol)